UMP biosynthesis via de novo pathway in Elsinoe ampelina

Class: Pyrimidine metabolism. Proteins placed by automatic annotation (unreviewed entries).

Sub-pathway: (S)-dihydroorotate from bicarbonate
Step 2 of 3: aspartate carbamoyltransferase (EC 2.1.3.2); carbamoyl-phosphate synthase (glutamine-hydrolyzing) (EC 6.3.5.5); carbamoyl-phosphate synthase (ammonia) (EC 6.3.4.16); glutaminase (EC 3.5.1.2). Genes: BDZ85DRAFT_191268 (A0A6A6GLT6)
  carbamoyl phosphate + L-aspartate = N-carbamoyl-L-aspartate + phosphate + H(+) [RHEA:20013]
  hydrogencarbonate + L-glutamine + 2 ATP + H2O = carbamoyl phosphate + L-glutamate + 2 ADP + phosphate + 2 H(+) [RHEA:18633]
  hydrogencarbonate + NH4(+) + 2 ATP = carbamoyl phosphate + 2 ADP + phosphate + 2 H(+) [RHEA:18029]
  L-glutamine + H2O = L-glutamate + NH4(+) [RHEA:15889]

Sub-pathway: UMP from orotate
Step 1 of 2: orotate phosphoribosyltransferase (EC 2.4.2.10). Genes: BDZ85DRAFT_126480 (A0A6A6G9F8)
  orotidine 5'-phosphate + diphosphate = orotate + 5-phospho-alpha-D-ribose 1-diphosphate [RHEA:10380]
Step 2 of 2: orotidine-5'-phosphate decarboxylase (EC 4.1.1.23). Genes: BDZ85DRAFT_206830 (A0A6A6G046)
  orotidine 5'-phosphate + H(+) = UMP + CO2 [RHEA:11596]

Not placed at a step:
Member: dihydroorotate oxidase (fumarate) (EC 1.3.98.1). Genes: BDZ85DRAFT_198491 (A0A6A6GBT3)
  (S)-dihydroorotate + fumarate = orotate + succinate [RHEA:30059]
Other members. Genes: BDZ85DRAFT_264318 (A0A6A6G860)
